Urea degradation in Neptunomonas qingdaonensis

Class: Nitrogen metabolism. Proteins placed by automatic annotation (unreviewed entries).

Sub-pathway: CO(2) and NH(3) from urea (urease route)
Step 1 of 1: urease (EC 3.5.1.5). Genes: ureA (SAMN05216175_101496, A0A1I2M8Z6), ureB (SAMN05216175_101497, A0A1I2MF40), ureC (SAMN05216175_101498, A0A1I2MFT0)
  urea + 2 H2O + H(+) = hydrogencarbonate + 2 NH4(+) [RHEA:20557]
